Organism: Trinickia terrae. Proteins placed by automatic annotation (unreviewed entries).

Member: alpha,alpha-trehalose-phosphate synthase (UDP-forming) (EC 2.4.1.15). Genes: otsA (FAZ69_25645, A0A4U1HP61), otsA (FAZ69_22500, A0A4U1HXN5), otsA (FAZ69_18080, A0A4U1I246)
  D-glucose 6-phosphate + UDP-alpha-D-glucose = alpha,alpha-trehalose 6-phosphate + UDP + H(+) [RHEA:18889]
Member: trehalose-phosphatase (EC 3.1.3.12). Genes: otsB (FAZ69_22505, A0A4U1HUP5)
  alpha,alpha-trehalose 6-phosphate + H2O = alpha,alpha-trehalose + phosphate [RHEA:23420]
Other members. Genes: treZ (FAZ69_00190, A0A4U1IEU5)

Pathway: trehalose biosynthesis (glycan biosynthesis) in Trinickia terrae.
